A KEGG organism pathway
Organism: Parageobacillus sp. KH3-4 (Prokaryotes > Bacteria > Bacilli > Parageobacillus)
Genes are placed on KEGG's reference pathway by orthology. The organism may not use every step.

## Reactions
  Benzoyl phosphate => Benzoate. Benzoyl phosphate + H2O <=> Benzoate + Orthophosphate (R01421, EC 3.6.1.7). Catalysed by acylphosphatase: acyP (PspKH34_34110).
  4-Hydroxy-3-methoxy-benzaldehyde => Vanillate. 4-Hydroxy-3-methoxy-benzaldehyde + NAD+ + H2O <=> Vanillate + NADH + H+ (R05699, EC 1.2.1.67). Catalysed by vanillin dehydrogenase: yfmT_1 (PspKH34_28800), yfmT_2 (PspKH34_32090).
  Crotonoyl-CoA => (S)-3-Hydroxybutanoyl-CoA. (S)-3-Hydroxybutanoyl-CoA <=> Crotonoyl-CoA + H2O (R03026, EC 4.2.1.17). Catalysed by enoyl-CoA hydratase: PspKH34_14220.
  Benzonitrile => Benzoate. Benzonitrile + 2 H2O <=> Benzoate + Ammonia (R05591, EC 3.5.5.1). Catalysed by nitrilase: PspKH34_19270.
  Benzonitrile => Benzamide. Benzonitrile + H2O <=> Benzamide (R05596, EC 4.2.1.84). Catalysed by nitrile hydratase subunit alpha: nthA (PspKH34_22460); nitrile hydratase subunit beta: nthB (PspKH34_22470).
  Benzamide => Benzoate. Benzamide + H2O <=> Benzoate + Ammonia (R05590, EC 3.5.1.4). Catalysed by amidase: amiE (PspKH34_22420).

This pathway is Aminobenzoate degradation - Parageobacillus sp. KH3-4.
KEGG pathway parg00627
Class: Metabolism > Xenobiotics biodegradation and metabolism
